ubiquinol-9 biosynthesis (eukaryotic)

Organism: Zea mays HP301
Source: MaizeGDB_E2P2_HP301 E2P2 pathway table (computationally predicted pathway/genome database)

Identifier: PWY-5871
Synonyms: Q9 biosynthesis; ubiquinone-9 biosynthesis (eukaryotic)
Pathway class: Ubiquinol Biosynthesis
Evidence in the reference record: experimental
References: PMID 4338233, 4378394, 15784989, 12437513

Summary (from the reference record of this pathway):
General Information: In plants, the major prenylquinones are plastoquinone and ubiquinone. Although both prenylquinones share the structural feature of the trans-polyprenyl tail attached to a benzoquinone skeleton, their subcellular localization and biochemical roles are distinct. Ubiquinone exists in the inner membrane of the mitochondrion, and transfers electrons from the NADH dehydrogenase complex to the cytochrome b-c1 complex in the respiratory chain reaction (see aerobic respiration I (cytochrome c)). In addition to their function in electron transfer, both plasto- and ubiquinone, in reduced form, are involved in antioxidant activity [PMID 2352956, 7503545]. Although ubiquinone-9 is known to be synthesized in Arabidopsis very little is known concerning the different biosynthetic steps involved. The pathway presented here is based on a eukaryotic ubiquinone-9 biosynthesis pathway that has been studied in other organisms. General Background Ubiquinone (also known as coenzyme Q) is an isoprenoid quinone that functions as an electron carrier in membranes. In eukaryotes ubiquinone is found mostly within the inner mitochondrial membrane, where it functions in respiratory electron transport, transferring two electrons from either complex I (NADH dehydrogenase) or complex II (succinate-ubiquinone reductase) to complex III (bc1 complex). The quinone nucleus of ubiquinone is derived directly from 4-hydroxybenzoate, while the isoprenoid subunits of the polyisoprenoid tail are synthesized via the methylerythritol phosphate pathway I, which feeds isoprene units into the Polyprenyl Biosynthesis pathways. The number of isoprenoid subunits in the ubiquinone side chain vary in different species. For example, Saccharomyces cerevisiae S288c has 6 such subunits, Escherichia coli K12 has 8, rat and mouse have 9, and Homo sapiens has 10. The ubiquinones are often named according to the number of carbons in the side chain (e.g. ubi-30) or the number of isoprenoid subunits (e.g. Q-10). Following addition of the polyprenyl tail, the product (4-hydroxy-3-polyprenylbenzoate), is processed in three steps, namely decarboxylation, oxidation, and methylation. The prokaryotic and eukaryotic pathways differ in the order of these steps: in eukaryotes the compound is oxidized and methylated prior to decarboxylation; in prokaryotes the compound is first decarboxylated, followed by oxidation and methylation. The ubiquinone biosynthesis pathway has been elucidated primarily by the use of mutant strains that accumulate pathway intermediates; some of the enzymes in this pathway have not been biochemically characterized. About This Pathway ubiquinone-9 (Q-9) has been reported in different types of eukaryotic organisms. It is the only quinone found in many animals, including the common mammals mouse (Mus musculus) and rat (Rattus norvegicus), the fish Sander vitreus (walleye), the worm Caenorhabditis elegans [PMID 17482885], and certain insects, such as the house fly (Musca domestica) and the cabbage white butterfly Pieris rapae [PMID 13673033]. Q-9 is also synthesized by several fungal species. It has been found in the Basidiomycota species Puccinia coronata avenae f. sp. avenae, Pucciniastrum boehmeriae and Melampsora epitea, and the Ascomycota species Cyberlindnera jadinii [PMID 13673033] and Yarrowia lipolytica [PMID 3983092]. A recent study of the distribution of quinones in fungi belonging to the Eurotiales, Onygenales, and related genera, found that organisms belonging to the genus Thermoascus and Ascosphaera, as well as members of the Arthrodermataceae family, contain Q-9 [PMID 10768477]. In addition, Q-9 is found in plants, including Arabidopsis thaliana [PMID 12437513, 15784989] and in algae, including at least green algae (Cladophora) and brown algae [PMID 13673033]. For discussion of prokaryotic ubiquinone-9 biosynthesis, see the corresponding ubiquinone-9 biosynthesis (prokaryotic) pathway in MetaCyc.

Reactions in order:
1. all-trans-nonaprenyl diphosphate + 4-hydroxybenzoate => 3-nonaprenyl-4-hydroxybenzoate + diphosphate (EC 2.5.1.39; 2.5.1.39-RXN)
   enzyme: 4-hydroxybenzoate polyprenyltransferase, encoded by Zm00027ab193750
2. 3-nonaprenyl-4-hydroxybenzoate + dioxygen + NADPH + H+ => 3,4-dihydroxy-5-all-trans-nonaprenylbenzoate + H2O + NADP+ (EC 1.14.13; RXN-9278)
   no enzyme is linked to this step in the database
3. S-adenosyl-L-methionine + 3,4-dihydroxy-5-all-trans-nonaprenylbenzoate => H+ + 3-methoxy-4-hydroxy-5-all-trans-nonaprenylbenzoate + S-adenosyl-L-homocysteine (EC 2.1.1.114; RXN-9281)
   enzyme: polyprenyldihydroxybenzoate methyltransferase, encoded by Zm00027ab352490, Zm00027ab352530, Zm00027ab352540, Zm00027ab352550, Zm00027ab352570, Zm00027ab352740, Zm00027ab352750, Zm00027ab381470
4. H+ + 3-methoxy-4-hydroxy-5-all-trans-nonaprenylbenzoate => 2-methoxy-6-(all-trans-nonaprenyl)phenol + CO2 (EC 4.1.1; RXN-9284)
   no enzyme is linked to this step in the database
5. 2-methoxy-6-(all-trans-nonaprenyl)phenol + dioxygen + a reduced two electron carrier => 2-methoxy-6-all trans-nonaprenyl-1,4-benzoquinol + H2O + an oxidized electron carrier (EC 1.14.18; RXN-9241)
   no enzyme is linked to this step in the database
6. S-adenosyl-L-methionine + 2-methoxy-6-all trans-nonaprenyl-1,4-benzoquinol => H+ + 6-methoxy-3-methyl-2-all-trans-nonaprenyl-1,4-benzoquinol + S-adenosyl-L-homocysteine (EC 2.1.1.201; RXN-9242)
   enzyme: 2-methoxy-6-polyprenyl-1,4-benzoquinol methylase, encoded by Zm00027ab046700, Zm00027ab206510, Zm00027ab231760, Zm00027ab367100, Zm00027ab403380, Zm00027ab440380
7. 6-methoxy-3-methyl-2-all-trans-nonaprenyl-1,4-benzoquinol + dioxygen + a reduced two electron carrier => 3-demethylubiquinol-9 + H2O + an oxidized electron carrier (EC 1.14.99; RXN-9243)
   no enzyme is linked to this step in the database
8. S-adenosyl-L-methionine + 3-demethylubiquinol-9 => H+ + ubiquinol-9 + S-adenosyl-L-homocysteine (EC 2.1.1.64; 2.1.1.64-RXN)
   enzyme: 3-demethylubiquinol 3-O-methyltransferase, encoded by Zm00027ab352490, Zm00027ab352530, Zm00027ab352540, Zm00027ab352550, Zm00027ab352570, Zm00027ab352740, Zm00027ab352750, Zm00027ab381470

Genes (15): Zm00027ab193750, Zm00027ab352490, Zm00027ab352530, Zm00027ab352540, Zm00027ab352550, Zm00027ab352570, Zm00027ab352740, Zm00027ab352750, Zm00027ab381470, Zm00027ab046700, Zm00027ab206510, Zm00027ab231760, Zm00027ab367100, Zm00027ab403380, Zm00027ab440380
